Protoheme biosynthesis in Catenaria anguillulae PL171

Class: Porphyrin-containing compound metabolism. Proteins placed by automatic annotation (unreviewed entries).

Sub-pathway: protoheme from protoporphyrin-IX
Step 1 of 1: protoporphyrin ferrochelatase (EC 4.98.1.1). Genes: BCR44DRAFT_40523 (A0A1Y2HZ61)
  heme b + 2 H(+) = protoporphyrin IX + Fe(2+) [RHEA:22584]
